Glycolysis in gamma proteobacterium HTCC2207

Class: Carbohydrate degradation. Proteins placed by automatic annotation (unreviewed entries).

Sub-pathway: D-glyceraldehyde 3-phosphate and glycerone phosphate from D-glucose
Step 2 of 4: glucose-6-phosphate isomerase (EC 5.3.1.9). Genes: pgi (GB2207_05372, Q1YRL2)
  alpha-D-glucose 6-phosphate = beta-D-fructose 6-phosphate [RHEA:11816]
Step 3 of 4: diphosphate--fructose-6-phosphate 1-phosphotransferase (EC 2.7.1.90). Genes: pfp (GB2207_09461, Q1YUN1)
  beta-D-fructose 6-phosphate + diphosphate = beta-D-fructose 1,6-bisphosphate + phosphate + H(+) [RHEA:13613]
Step 4 of 4: fructose-bisphosphate aldolase (EC 4.1.2.13). Genes: GB2207_09041 (Q1YUW5)
  beta-D-fructose 1,6-bisphosphate = D-glyceraldehyde 3-phosphate + dihydroxyacetone phosphate [RHEA:14729]

Sub-pathway: D-glyceraldehyde 3-phosphate from glycerone phosphate
Step 1 of 1: triose-phosphate isomerase (EC 5.3.1.1). Genes: tpiA (GB2207_10638, Q1YSY9)
  D-glyceraldehyde 3-phosphate = dihydroxyacetone phosphate [RHEA:18585]

Sub-pathway: pyruvate from D-glyceraldehyde 3-phosphate
Step 2 of 5: phosphoglycerate kinase (EC 2.7.2.3). Genes: pgk (GB2207_09036, Q1YUW6)
  (2R)-3-phosphoglycerate + ATP = (2R)-3-phospho-glyceroyl phosphate + ADP [RHEA:14801]
Step 3 of 5: phosphoglycerate mutase (2,3-diphosphoglycerate-dependent) (EC 5.4.2.11); phosphoglycerate mutase (2,3-diphosphoglycerate-independent) (EC 5.4.2.12). Genes: gpmI (GB2207_09436, Q1YUN6)
  (2R)-2-phosphoglycerate = (2R)-3-phosphoglycerate [RHEA:15901]
Step 4 of 5: phosphopyruvate hydratase (EC 4.2.1.11). Genes: eno (GB2207_10948, Q1YSS7)
  (2R)-2-phosphoglycerate = phosphoenolpyruvate + H2O [RHEA:10164]
Step 5 of 5: pyruvate kinase (EC 2.7.1.40). Genes: GB2207_05412 (Q1YRK4), GB2207_07901 (Q1YVJ3)
  pyruvate + ATP = phosphoenolpyruvate + ADP + H(+) [RHEA:18157]
